# Protein translocation > chloroplast > inner envelope TIC translocation system > translocation channel (Tic110)

Organism: Prasinoderma coloniale
Source: MapMan bin assignment (PLAZA 5.0)

Genes assigned to this bin (1):
- PRCOL_00000154

Identifier: 23.1.3.2
Parent bin: Protein translocation > chloroplast > inner envelope TIC translocation system
